# Protein homeostasis > ubiquitin-proteasome system > membrane-associated protein degradation > CDC48-NPL4-UFD1 chaperone complex > component UFD1

Organism: Trifolium pratense
Source: MapMan bin assignment (PLAZA 5.0)

Genes assigned to this bin (4):
TPR.G13132, TPR.G23590, TPR.G23614, TPR.G23620

Identifier: 19.2.4.1.2
Parent bin: Protein homeostasis > ubiquitin-proteasome system > membrane-associated protein degradation > CDC48-NPL4-UFD1 chaperone complex
